Folate biosynthesis in Candidatus Melainabacteria bacterium MEL.A1

Genome GCA_001765415.1 (Other_Bacteria); 5 of 9 orthologous groups present.

- FolE2, GTP cyclohydrolase II (COG1469; EC 3.5.4.16): BHV42_09065 (AOR39362.1, 259 aa)
- NIF3, GTP cyclohydrolase II (COG0327; EC 3.5.4.16): BHV42_04360 (AOR38481.1, 231 aa)
- FolK, 7,8-dihydro-6-hydroxymethylpterin-pyrophosphokinase (COG0801; EC 2.7.6.3): BHV42_02790 (AOR38188.1, 169 aa)
- FolP, Dihydropteroate synthase (COG0294; EC 2.5.1.15): BHV42_07820 (AOR39127.1, 386 aa)
- FolC, Folylpolyglutamate synthase/Dihydrofolate synthase (COG0285; EC 6.3.2.12;EC 6.3.2.17): BHV42_02410 (AOR38117.1, 394 aa)
Not found in this genome: FolE (COG0302), PhoA (COG1785), FolB (COG1539), FolA (COG0262)
